# Steroid biosynthesis - Serpula lacrymans
KEGG pathway sla00100
Organism: Serpula lacrymans (Eukaryotes > Fungi > Basidiomycetes > Agaricomycetes)
Projected from a reference pathway through KEGG orthologs, so not all of it need apply to this organism.
Only part of this genome's gene assignments is listed here.
Class: Metabolism > Lipid metabolism

## Ergocalciferol biosynthesis, FPP => ergosterol/ergocalciferol (module M00102, complete in this genome)
(1) trans,trans-Farnesyl diphosphate => Presqualene diphosphate. 2 trans,trans-Farnesyl diphosphate <=> Diphosphate + Presqualene diphosphate (R00702, EC 2.5.1.21). Catalysed by farnesyl-diphosphate farnesyltransferase: SERLADRAFT_341452.
(2) Presqualene diphosphate => Squalene. Presqualene diphosphate + NADPH + H+ <=> Diphosphate + Squalene + NADP+ (R02872, EC 2.5.1.21). Catalysed by farnesyl-diphosphate farnesyltransferase: SERLADRAFT_341452.
(3) Squalene => (S)-2,3-Epoxysqualene. Squalene + Oxygen + [Reduced NADPH---hemoprotein reductase] <=> (S)-2,3-Epoxysqualene + [Oxidized NADPH---hemoprotein reductase] + H2O (R02874, EC 1.14.14.17). Catalysed by squalene monooxygenase: SERLADRAFT_356400.
(4) (S)-2,3-Epoxysqualene <=> Lanosterol (R03199, EC 5.4.99.7). Catalysed by lanosterol synthase: SERLADRAFT_451021.
(5) Lanosterol => 4,4-Dimethyl-5alpha-cholesta-8,14,24-trien-3beta-ol. Lanosterol + 3 [Reduced NADPH---hemoprotein reductase] + 3 Oxygen <=> 4,4-Dimethyl-5alpha-cholesta-8,14,24-trien-3beta-ol + Formate + 3 [Oxidized NADPH---hemoprotein reductase] + 4 H2O (R05640, EC 1.14.14.154). Catalysed by sterol 14alpha-demethylase: SERLADRAFT_449218.
(6) 4,4-Dimethyl-5alpha-cholesta-8,14,24-trien-3beta-ol => 14-Demethyllanosterol. 14-Demethyllanosterol + NADP+ <=> 4,4-Dimethyl-5alpha-cholesta-8,14,24-trien-3beta-ol + NADPH + H+ (R05639, EC 1.3.1.70). Catalysed by Delta14-sterol reductase: SERLADRAFT_477485.
(7) 14-Demethyllanosterol => 4alpha-Methylzymosterol-4-carboxylate. 14-Demethyllanosterol + 6 Ferrocytochrome b5 + 3 Oxygen + 6 H+ <=> 4alpha-Methylzymosterol-4-carboxylate + 6 Ferricytochrome b5 + 4 H2O (R07509, EC 1.14.18.9). Catalysed by methylsterol monooxygenase: SERLADRAFT_450707.
(8) 4alpha-Methylzymosterol-4-carboxylate => 3-Keto-4-methylzymosterol. 4alpha-Methylzymosterol-4-carboxylate + NADP+ <=> 3-Keto-4-methylzymosterol + NADPH + H+ + CO2 (R07494, EC 1.1.1.170). Catalysed by sterol-4alpha-carboxylate 3-dehydrogenase (decarboxylating): SERLADRAFT_363075, SERLADRAFT_469613.
(9) 3-Keto-4-methylzymosterol => 4alpha-Methylzymosterol. 3-Keto-4-methylzymosterol + NADPH + H+ <=> 4alpha-Methylzymosterol + NADP+ (R07495, EC 1.1.1.270). Catalysed by 3-keto steroid reductase: SERLADRAFT_333162.
(10) 4alpha-Methylzymosterol => 4alpha-Carboxy-5alpha-cholesta-8,24-dien-3beta-ol. 4alpha-Methylzymosterol + 6 Ferrocytochrome b5 + 3 Oxygen + 6 H+ <=> 4alpha-Carboxy-5alpha-cholesta-8,24-dien-3beta-ol + 6 Ferricytochrome b5 + 4 H2O (R12403, EC 1.14.18.9). Catalysed by methylsterol monooxygenase: SERLADRAFT_450707.
(11) 4alpha-Carboxy-5alpha-cholesta-8,24-dien-3beta-ol => Zymosterone. 4alpha-Carboxy-5alpha-cholesta-8,24-dien-3beta-ol + NADP+ <=> Zymosterone + NADPH + H+ + CO2 (R12404, EC 1.1.1.170). Catalysed by sterol-4alpha-carboxylate 3-dehydrogenase (decarboxylating): SERLADRAFT_363075, SERLADRAFT_469613.
(12) Zymosterone => Zymosterol. Zymosterone + NADPH + H+ <=> Zymosterol + NADP+ (R12405, EC 1.1.1.270). Catalysed by 3-keto steroid reductase: SERLADRAFT_333162.
(13) Zymosterol => Fecosterol. S-Adenosyl-L-methionine + Zymosterol <=> S-Adenosyl-L-homocysteine + Fecosterol (R04427, EC 2.1.1.41). Catalysed by sterol 24-C-methyltransferase: SERLADRAFT_457598.
(14) Fecosterol <=> Episterol (R07497). Catalysed by C-8 sterol isomerase: SERLADRAFT_458120.
(15) Episterol => 5-Dehydroepisterol. Episterol + 2 Ferrocytochrome b5 + Oxygen + 2 H+ <=> 5-Dehydroepisterol + 2 Ferricytochrome b5 + 2 H2O (R07491, EC 1.14.19.20). Catalysed by Delta7-sterol 5-desaturase: SERLADRAFT_348962.
(16) 5-Dehydroepisterol => Ergosta-5,7,22,24(28)-tetraen-3beta-ol. 5-Dehydroepisterol + NADPH + H+ + Oxygen <=> Ergosta-5,7,22,24(28)-tetraen-3beta-ol + NADP+ + 2 H2O (R07506, EC 1.14.19.41). Catalysed by sterol 22-desaturase: SERLADRAFT_459032.
(17) Ergosta-5,7,22,24(28)-tetraen-3beta-ol => Ergosterol. Ergosterol + NADP+ <=> Ergosta-5,7,22,24(28)-tetraen-3beta-ol + NADPH + H+ (R05641, EC 1.3.1.71). Catalysed by Delta24(24(1))-sterol reductase: SERLADRAFT_416883.
(18) Ergosterol => Vitamin D2. Ergosterol + hn <=> Vitamin D2 (R03677). Non-enzymatic.

## Further reactions
Cycloartenol => 24-Methylidenecycloartanol. Cycloartenol + S-Adenosyl-L-methionine <=> 24-Methylidenecycloartanol + S-Adenosyl-L-homocysteine (R07481, EC 2.1.1.41). Catalysed by sterol 24-C-methyltransferase: SERLADRAFT_457598.
Obtusifoliol => 4alpha-Methyl-5alpha-ergosta-8,14,24(28)-trien-3beta-ol. Obtusifoliol + 3 [Reduced NADPH---hemoprotein reductase] + 3 Oxygen <=> 4alpha-Methyl-5alpha-ergosta-8,14,24(28)-trien-3beta-ol + Formate + 3 [Oxidized NADPH---hemoprotein reductase] + 4 H2O (R05731, EC 1.14.14.154). Catalysed by sterol 14alpha-demethylase: SERLADRAFT_449218.
4alpha-Methyl-5alpha-ergosta-8,14,24(28)-trien-3beta-ol => 4alpha-Methylfecosterol. 4alpha-Methyl-5alpha-ergosta-8,14,24(28)-trien-3beta-ol + NADPH + H+ <=> 4alpha-Methylfecosterol + NADP+ (R07483, EC 1.3.1.70). Catalysed by Delta14-sterol reductase: SERLADRAFT_477485.
Delta7-Avenasterol => 5-Dehydroavenasterol. Delta7-Avenasterol + 2 Ferrocytochrome b5 + Oxygen + 2 H+ <=> 5-Dehydroavenasterol + 2 Ferricytochrome b5 + 2 H2O (R07486, EC 1.14.19.20). Catalysed by Delta7-sterol 5-desaturase: SERLADRAFT_348962.
Lathosterol => 7-Dehydrocholesterol. Lathosterol + 2 Ferrocytochrome b5 + Oxygen + 2 H+ <=> 7-Dehydrocholesterol + 2 Ferricytochrome b5 + 2 H2O (R07215, EC 1.14.19.20). Catalysed by Delta7-sterol 5-desaturase: SERLADRAFT_348962.
Episterol => 5,7,24(28)-Ergostatrienol. Episterol + 2 Ferrocytochrome b5 + Oxygen + 2 H+ <=> 5,7,24(28)-Ergostatrienol + 2 Ferricytochrome b5 + 2 H2O (R07505). Catalysed by Delta7-sterol 5-desaturase: SERLADRAFT_348962.
Lanosterol => 4,4-Dimethyl-5alpha-cholesta-8,14,24-trien-3beta-ol. Lanosterol + 6 Reduced ferredoxin + 6 H+ + 3 Oxygen <=> 4,4-Dimethyl-5alpha-cholesta-8,14,24-trien-3beta-ol + Formate + 6 Oxidized ferredoxin + 4 H2O (R12323, EC 1.14.15.36). Catalysed by sterol 14alpha-demethylase: SERLADRAFT_449218.
Cholesterol <=> Cholesterol ester. Acyl-CoA + Cholesterol <=> CoA + Cholesterol ester (R01461, EC 2.3.1.26). Catalysed by sterol O-acyltransferase: SERLADRAFT_350480.
Cholesterol ester => Cholesterol. Cholesterol ester + H2O <=> Cholesterol + Fatty acid (R01462, EC 3.1.1.13). Catalysed by lysosomal acid lipase/cholesteryl ester hydrolase: SERLADRAFT_414525.

## Modules complete in this genome
Ergocalciferol biosynthesis, FPP => ergosterol/ergocalciferol (M00102)
